A KEGG organism pathway
Organism: Eulemur rufifrons (Bennett's brown lemur) (Eukaryotes > Animals > Mammals > Primates)
Derived from the reference map by orthology, which does not show that the pathway is active here.
Only part of this genome's gene assignments is listed here.

## Interactions and regulation (reference wiring, genes placed by orthology)
- CXCL6 group (CXCL6, CXCL8, CXCL9, CXCL10, CXCL11, CXCL12, CXCL13, CXCL16, CXCL14, CX3CL1, CCL4, CCL5, CCL17, CCL19, CCL20, CCL22, CCL24, CCL25, CCL26, CCL27, CCL28, 138374562 [CXCL1_2_3], 138374268 [PF4], 138389738 [XCL], 138391357 [CCL2], 138391358 [CCL11], 138388400 [CCL27]) activates CXCR3 group (CXCR3, CXCR4, CXCR6, CX3CR1, CCR8, CCR6, CCR9, CCR4, CCR7, CCR3, CCR10, 138382690 [CXCR1], 138386818 [CCR2], 138386817 [CCR5]) by binding.
- CXCR3 group activates JAK2/JAK3 and GNAI1/GNAI2/GNAI3.
- CXCR3 group is linked to GNAQ (relation type not given).
- JAK2/JAK3 activates STAT1 group (STAT1, STAT2, STAT3, 138392139 [STAT5B]) by phosphorylation.
- GNAI1/GNAI2/GNAI3 inhibits ADCY1 group (ADCY1, ADCY2, ADCY3, ADCY4, ADCY5, ADCY6, ADCY7, ADCY8, ADCY9).
- GNAI1/GNAI2/GNAI3 activates LYN group (LYN, HCK, FGR, SRC).
- GNAI1/GNAI2/GNAI3 dissociates from GNB1 group (GNB1, GNB4, GNB5, GNG3, GNG4, GNG5, GNG7, GNG10, GNG11, GNG12, GNGT1, GNGT2).
- ADCY1 group activates PRKACA/PRKACB via 3',5'-Cyclic AMP.
- GNB1 group activates PREX1, PIK3CA group (PIK3CA, PIK3CB, PIK3CD, PIK3R2, PIK3R1, 138390622 [PIK3R1_2_3]) and PLCB2 group (PLCB2, PLCB3, PLCB1, PLCB4, PLCG1, PLCG2).
- PIK3CA group indirectly activates HRAS/KRAS/NRAS and PRKCZ.
- PIK3CA group activates AKT2/AKT3/AKT1 and PREX1 via Phosphatidylinositol-3,4,5-trisphosphate.
- PIK3CA group activates ITK.
- PIK3CA group activates PTK2 by phosphorylation.
- PRKCZ activates MAPK3/MAPK1.
- HRAS/KRAS/NRAS activates RAF1/BRAF.
- RAF1/BRAF activates MAP2K1 by phosphorylation.
- MAP2K1 activates MAPK3/MAPK1 by phosphorylation.
- PREX1 activates RAC1/RAC2/RAC3.
- AKT2/AKT3/AKT1 acts indirectly on CHUK/IKBKB/IKBKG (phosphorylation).
- AKT2/AKT3/AKT1 inhibits GSK3A/GSK3B and FOXO3 by phosphorylation.
- CHUK/IKBKB/IKBKG phosphorylates NFKBIA/NFKBIB.
- NFKBIA/NFKBIB dissociates from NFKB1/RELA.
- ITK activates VAV2/VAV3/VAV1.
- VAV2/VAV3/VAV1 activates RAC1/RAC2/RAC3 and RHOA/138383971 [RHOA].
- VAV2/VAV3/VAV1 indirectly activates CDC42.
- CDC42 activates WAS and the complex of PARD3 + PRKCZ + TIAM1.
- RHOA/138383971 [RHOA] activates ROCK1/ROCK2.
- PTK2 activates PXN by phosphorylation.
- PTK2 binds BCAR1.
- BCAR1 binds CRK/CRKL.
- PLCB2 group activates D-myo-Inositol 1,4,5-trisphosphate.
- PLCB2 group activates PRKCB/PRKCD via Diacylglycerol.
- PRKCB/PRKCD indirectly activates PTK2B.
- PTK2B activates the complex of PTK2 + CRK/CRKL + BCAR1 + PXN.
- LYN group activates SHC1 group (SHC1, SHC2, SHC3, SHC4) and ITK.
- LYN group activates PIK3CA group, the complex of DOCK2 + ELMO1, PTK2B and PTK2 by phosphorylation.
- LYN group is linked to PIK3CG/PIK3R6/PIK3R5 (relation type not given).
- SHC1 group binds GRB2.
- GRB2 binds SOS2/SOS1.
- SOS2/SOS1 indirectly activates HRAS/KRAS/NRAS.
- PIK3CG/PIK3R6/PIK3R5 is linked to Phosphatidylinositol-3,4,5-trisphosphate (relation type not given).
- PIK3CG/PIK3R6/PIK3R5 is linked to ITK, PTK2, HRAS/KRAS/NRAS and PRKCZ (relation type not given).
- The complex of DOCK2 + ELMO1 activates RAC1/RAC2/RAC3.
- PTK2B binds PXN and CRK/CRKL.
- GNAQ is linked to PLCB2 group (relation type not given).
- GRK1 group (GRK1, GRK7, GRK2, GRK3, GRK5, GRK6) phosphorylates CXCR3 group.
- TIAM1 activates RAC1/RAC2/RAC3.
- ARRB1/ARRB2 binds CXCR3 group.
- Diacylglycerol indirectly activates RASGRP2.
- RASGRP2 activates RAP1B.
- RAP1B indirectly activates CDC42.
- Calcium cation indirectly activates RASGRP2.
- Calcium cation activates PRKCB/PRKCD.

## Genes
- GRK1 (138382854): rhodopsin kinase [K00909; EC 2.7.11.14]
- GRK7 (138386627): rhodopsin kinase [K00909; EC 2.7.11.14]
- GRK2 (138384692): beta-adrenergic-receptor kinase [K00910; EC 2.7.11.15]
- GRK3 (138401449): beta-adrenergic-receptor kinase [K00910; EC 2.7.11.15]
- PIK3CA (138386476): phosphatidylinositol-4,5-bisphosphate 3-kinase catalytic subunit alpha/beta/delta [K00922; EC 2.7.1.153]
- PIK3CB (138386643): phosphatidylinositol-4,5-bisphosphate 3-kinase catalytic subunit alpha/beta/delta [K00922; EC 2.7.1.153]
- PIK3CD (138390436): phosphatidylinositol-4,5-bisphosphate 3-kinase catalytic subunit alpha/beta/delta [K00922; EC 2.7.1.153]
- PLCG1 (138401153): phosphatidylinositol phospholipase C, gamma-1 [K01116; EC 3.1.4.11]
- BAD (138385370): Bcl-2-antagonist of cell death [K02158]
- NFKB1 (138394013): nuclear factor NF-kappa-B p105 subunit [K02580]
- NFKBIB (138374340): NF-kappa-B inhibitor beta [K02581]
- PIK3R2 (138388382): phosphoinositide-3-kinase regulatory subunit alpha/beta/delta [K02649]
- 138390622: phosphoinositide-3-kinase regulatory subunit alpha/beta/delta [K02649]
- PIK3R1 (138398271): phosphoinositide-3-kinase regulatory subunit alpha/beta/delta [K02649]
- HRAS (138384729): GTPase HRas [K02833]
- GSK3B (138387912): glycogen synthase kinase 3 beta [K03083; EC 2.7.11.26]
- SOS2 (138394642): son of sevenless [K03099]
- SOS1 (138399764): son of sevenless [K03099]
- 138382690: C-X-C chemokine receptor type 1 [K04175]
- 138386818: C-C chemokine receptor type 2 [K04177]
- CCR3 (138386819): C-C chemokine receptor type 3 [K04178]
- CCR4 (138386756): C-C chemokine receptor type 4 [K04179]
- 138386817: C-C chemokine receptor type 5 [K04180]
- CCR6 (138395774): C-C chemokine receptor type 6 [K04181]
- CCR7 (138391549): C-C chemokine receptor type 7 [K04182]
- CCR8 (138386788): C-C chemokine receptor type 8 [K04183]
- CCR9 (138385824): C-C chemokine receptor type 9 [K04184]
- CCR10 (138391606): C-C chemokine receptor type 10 [K04185]
- CXCR3 (138378494): C-X-C chemokine receptor type 3 [K04188]
- CXCR4 (138386613): C-X-C chemokine receptor type 4 [K04189]
- CXCR6 (138388114): C-X-C chemokine receptor type 6 [K04191]
- CX3CR1 (138386787): CX3C chemokine receptor 1 [K04192]
- PARD3 (138375362): partitioning defective protein 3 [K04237]
- PRKACA (138389149): protein kinase A [K04345; EC 2.7.11.11]
- PRKACB (138389636): protein kinase A [K04345; EC 2.7.11.11]
- GNG12 (138389591): guanine nucleotide-binding protein G(I)/G(S)/G(O) subunit gamma-12 [K04347]
- GRB2 (138392224): growth factor receptor-bound protein 2 [K04364]
- BRAF (138377615): B-Raf proto-oncogene serine/threonine-protein kinase [K04365; EC 2.7.11.1]
- RAF1 (138392974): RAF proto-oncogene serine/threonine-protein kinase [K04366; EC 2.7.11.1]
- MAP2K1 (138392142): mitogen-activated protein kinase kinase 1 [K04368; EC 2.7.12.2]
- MAPK3 (138394041): mitogen-activated protein kinase 1/3 [K04371; EC 2.7.11.24]
- MAPK1 (138401920): mitogen-activated protein kinase 1/3 [K04371; EC 2.7.11.24]
- RAC1 (138394525): Ras-related C3 botulinum toxin substrate 1 [K04392]
- CDC42 (138389216): cell division control protein 42 [K04393]
- CRK (138392615): C-crk adapter molecule crk [K04438]
- CRKL (138401670): C-crk adapter molecule crk [K04438]
- ARRB1 (138385168): beta-arrestin [K04439]
- ARRB2 (138391914): beta-arrestin [K04439]
- JAK2 (138387249): Janus kinase 2 [K04447; EC 2.7.10.2]
- AKT2 (138374757): RAC serine/threonine-protein kinase [K04456; EC 2.7.11.1]
- AKT3 (138393399): RAC serine/threonine-protein kinase [K04456; EC 2.7.11.1]
- AKT1 (138396936): RAC serine/threonine-protein kinase [K04456; EC 2.7.11.1]
- CHUK (138376631): inhibitor of nuclear factor kappa-B kinase subunit alpha [K04467; EC 2.7.11.10]
- 138383971: Ras homolog gene family, member A [K04513]
- RHOA (138388160): Ras homolog gene family, member A [K04513]
- ROCK1 (138383483): Rho-associated protein kinase 1 [K04514; EC 2.7.11.39]
- GNB1 (138379604): guanine nucleotide-binding protein G(I)/G(S)/G(T) subunit beta-1 [K04536]
- GNB4 (138386473): guanine nucleotide-binding protein subunit beta-4 [K04538]
- GNB5 (138375830): guanine nucleotide-binding protein subunit beta-5 [K04539]
- GNG3 (138385320): guanine nucleotide-binding protein G(I)/G(S)/G(O) subunit gamma-3 [K04540]
- GNG4 (138393485): guanine nucleotide-binding protein G(I)/G(S)/G(O) subunit gamma-4 [K04541]
- GNG5 (138389640): guanine nucleotide-binding protein G(I)/G(S)/G(O) subunit gamma-5 [K04542]
- GNG7 (138402106): guanine nucleotide-binding protein G(I)/G(S)/G(O) subunit gamma-7 [K04543]
- GNG10 (138387490): guanine nucleotide-binding protein G(I)/G(S)/G(O) subunit gamma-10 [K04545]
- GNG11 (138377245): guanine nucleotide-binding protein G(I)/G(S)/G(O) subunit gamma-11 [K04546]
- GNGT1 (138377399): guanine nucleotide-binding protein G(T) subunit gamma-T1 [K04548]
- GNGT2 (138391485): guanine nucleotide-binding protein G(I)/G(S)/G(O) subunit gamma-T2 [K04549]
- GNAI1 (138377567): guanine nucleotide-binding protein G(i) subunit alpha [K04630]
- GNAI2 (138388180): guanine nucleotide-binding protein G(i) subunit alpha [K04630]
- GNAI3 (138390904): guanine nucleotide-binding protein G(i) subunit alpha [K04630]
- GNAQ (138388349): guanine nucleotide-binding protein G(q) subunit alpha [K04634]
- STAT3 (138392149): signal transducer and activator of transcription 3 [K04692]
- NFKBIA (138378882): NF-kappa-B inhibitor alpha [K04734]
- RELA (138385332): transcription factor p65 [K04735]
- 138374268: platelet factor 4 [K05407]
- CXCL9 (138374492): C-X-C motif chemokine 9 [K05416]
- 138374562: growth-regulated protein homolog gamma-like [K05505]
- CXCL6 (138374865): C-X-C motif chemokine 5/6 [K05506]
- 138389738: C motif chemokine [K05507]
- CX3CL1 (138402104): C-X3-C motif chemokine 1 [K05508]
- CCL19 (138387933): C-C motif chemokine 19 [K05512]
- CCL28 (138398312): C-C motif chemokine 28 [K05513]
- SRC (138401091): tyrosine-protein kinase Src [K05704; EC 2.7.10.2]
- PTK2 (138382002): focal adhesion kinase 1 [K05725; EC 2.7.10.2]
- BCAR1 (138373924): breast cancer anti-estrogen resistance 1 [K05726]
- VAV2 (138388553): guanine nucleotide exchange factor VAV [K05730]
- VAV3 (138390189): guanine nucleotide exchange factor VAV [K05730]
- VAV1 (138401283): guanine nucleotide exchange factor VAV [K05730]
- TIAM1 (138386121): T-lymphoma invasion and metastasis-inducing protein 1 [K05731]
- WAS (138378003): Wiskott-Aldrich syndrome protein [K05747]
- PXN (138401451): paxillin [K05760]
- LYN (138381345): tyrosine-protein kinase Lyn [K05854; EC 2.7.10.2]
- PLCB2 (138376942): phosphatidylinositol phospholipase C, beta [K05858; EC 3.1.4.11]
- PLCB3 (138385371): phosphatidylinositol phospholipase C, beta [K05858; EC 3.1.4.11]
- PLCB1 (138400531): phosphatidylinositol phospholipase C, beta [K05858; EC 3.1.4.11]
- PLCB4 (138400764): phosphatidylinositol phospholipase C, beta [K05858; EC 3.1.4.11]
- PLCG2 (138402189): phosphatidylinositol phospholipase C, gamma-2 [K05859; EC 3.1.4.11]
- PTK2B (138393596): focal adhesion kinase 2 [K05871; EC 2.7.10.2]
- PRKCD (138386936): novel protein kinase C delta type [K06068; EC 2.7.11.13]
- SHC1 (138390807): SHC-transforming protein 1 [K06279]
- IKBKB (138393648): inhibitor of nuclear factor kappa-B kinase subunit beta [K07209; EC 2.7.11.10]
- IKBKG (138378585): inhibitor of nuclear factor kappa-B kinase subunit gamma [K07210]
- ITK (138393176): IL2-inducible T-cell kinase [K07363; EC 2.7.10.2]
- KRAS (138397627): GTPase KRas [K07827]
- NRAS (138390105): GTPase NRas [K07828]
- RAP1B (138396509): Ras-related protein Rap-1B [K07836]
- RAC2 (138396381): Ras-related C3 botulinum toxin substrate 2 [K07860]
- RAC3 (138391813): Ras-related C3 botulinum toxin substrate 3 [K07861]
- ADCY1 (138377443): adenylate cyclase 1 [K08041; EC 4.6.1.1]
- ADCY2 (138397966): adenylate cyclase 2 [K08042; EC 4.6.1.1]
- ADCY3 (138400210): adenylate cyclase 3 [K08043; EC 4.6.1.1]
- ADCY4 (138394354): adenylate cyclase 4 [K08044; EC 4.6.1.1]
- ADCY5 (138387925): adenylate cyclase 5 [K08045; EC 4.6.1.1]
- ADCY6 (138397209): adenylate cyclase 6 [K08046; EC 4.6.1.1]
- ADCY7 (138373719): adenylate cyclase 7 [K08047; EC 4.6.1.1]
- ADCY8 (138381628): adenylate cyclase 8 [K08048; EC 4.6.1.1]
- ADCY9 (138394715): adenylate cyclase 9 [K08049; EC 4.6.1.1]
- GRK5 (138375970): G protein-coupled receptor kinase [K08291; EC 2.7.11.16]
- GRK6 (138388305): G protein-coupled receptor kinase [K08291; EC 2.7.11.16]
- GSK3A (138374513): glycogen synthase kinase 3 alpha [K08822; EC 2.7.11.26]
- FGR (138389278): tyrosine-protein kinase Fgr [K08891; EC 2.7.10.2]
- HCK (138400511): hemopoietic cell kinase [K08893; EC 2.7.10.2]
- FOXO3 (138395530): forkhead box protein O3 [K09408]
- CXCL8 (138374696): interleukin 8 [K10030]
- CXCL12 (138375955): C-X-C motif chemokine 12 [K10031]
- CXCL13 (138374264): C-X-C motif chemokine 13 [K10032]
- CXCL14 (138393044): C-X-C motif chemokine 14 [K10033]
- CXCL16 (138391917): C-X-C motif chemokine 16 [K10035]
- JAK3 (138399181): Janus kinase 3 [K11218; EC 2.7.10.2]
- STAT1 (138396299): signal transducer and activator of transcription 1 [K11220]
- STAT2 (138396697): signal transducer and activator of transcription 2 [K11221]
- 138392139: signal transducer and activator of transcription 5B [K11224]
- RASGRP2 (138384637): RAS guanyl-releasing protein 2 [K12361]
- PREX1 (138401206): phosphatidylinositol-3,4,5-trisphosphate-dependent Rac exchanger 1 protein [K12365]
- ELMO1 (138376890): engulfment and cell motility protein 1 [K12366]
- DOCK2 (138393140): dedicator of cytokinesis protein 2 [K12367]
- CCL5 (138391376): C-C motif chemokine 5 [K12499]
- CXCL10 (138374604): C-X-C motif chemokine 10 [K12671]
- CXCL11 (138374946): C-X-C motif chemokine 11 [K12672]
- CCL4 (138391385): C-C motif chemokine 4 [K12964]
- CCL25 (138397415): C-C motif chemokine 25 [K13072]
- 138391357: C-C motif chemokine 2-like [K14624]
- CCL20 (138381832): C-C motif chemokine 20 [K14625]
- 138391358: C-C motif chemokine 11 [K16597]
- CCL27 (138385965): C-C motif chemokine 27 [K16598]
- 138388400: C-C motif chemokine 27 [K16598]
- ROCK2 (138400204): Rho-associated protein kinase 2 [K17388; EC 2.7.11.39]
- SHC2 (138374123): SHC-transforming protein 2 [K17447]
- SHC3 (138387115): SHC-transforming protein 3 [K17448]
- SHC4 (138376166): SHC-transforming protein 4 [K17449]
- PRKCZ (138379593): atypical protein kinase C zeta type [K18952; EC 2.7.11.13]
- PRKCB (138394202): classical protein kinase C beta type [K19662; EC 2.7.11.13]
- CCL17 (138373950): C-C motif chemokine 17 [K21083]
- CCL22 (138373907): C-C motif chemokine 22 [K21095]
- CCL26 (138394588): C-C motif chemokine 26 [K21096]
- CCL24 (138394591): C-C motif chemokine 24 [K21097]
- PIK3CG (138377208): phosphatidylinositol-4,5-bisphosphate 3-kinase catalytic subunit gamma [K21289; EC 2.7.1.153]
- PIK3R6 (138392533): phosphoinositide-3-kinase regulatory subunit 5/6 [K21290]
- PIK3R5 (138392534): phosphoinositide-3-kinase regulatory subunit 5/6 [K21290]

Name of this pathway: Chemokine signaling pathway - Eulemur rufifrons (Bennett's brown lemur)
KEGG pathway eruf04062
Class: Organismal Systems > Immune system

Inflammatory immune response requires the recruitment of leukocytes to the site of inflammation upon foreign insult. Chemokines are small chemoattractant peptides that provide directional cues for the cell trafficking and thus are vital for protective host response. In addition, chemokines regulate plethora of biological processes of hematopoietic cells to lead cellular activation, differentiation and survival. The chemokine signal is transduced by chemokine receptors (G-protein coupled receptors) expressed on the immune cells. After receptor activation, the alpha- and beta-gamma-subunits of G protein dissociate to activate diverse downstream pathways resulting in cellular polarization and actin reorganization. Various members of small GTPases are involved in this process. Induction of nitric oxide and production of reactive oxygen species are as well regulated by chemokine signal via calcium mobilization and diacylglycerol production.
